Oxylipin biosynthesis in Oryza glaberrima

Class: Lipid metabolism. Proteins placed by automatic annotation (unreviewed entries).

Member: linoleate 13S-lipoxygenase (EC 1.13.11.12). Genes: LOC127764142 (I1NY68)
  (9Z,12Z)-octadecadienoate + O2 = (13S)-hydroperoxy-(9Z,11E)-octadecadienoate [RHEA:22780]
  (9Z,12Z,15Z)-octadecatrienoate + O2 = (13S)-hydroperoxy-(9Z,11E,15Z)-octadecatrienoate [RHEA:34495]
Member: linoleate 9S-lipoxygenase (EC 1.13.11.58). Genes: ORGLA03G0282300 (I1PEM7), LOC127768471 (I1PEN1), LOC127768470 (I1PEN3), LOC127768645 (I1PFA2)
  (9Z,12Z)-octadecadienoate + O2 = (9S)-hydroperoxy-(10E,12Z)-octadecadienoate [RHEA:30291]
Member: linoleate 13S-lipoxygenase (EC 1.13.11.12). Genes: LOC127781268 (I1QK10)
  (9Z,12Z,15Z)-octadecatrienoate + O2 = (13S)-hydroperoxy-(9Z,11E,15Z)-octadecatrienoate [RHEA:34495]
  (9Z,12Z)-octadecadienoate + O2 = (13S)-hydroperoxy-(9Z,11E)-octadecadienoate [RHEA:22780]
Other members. Genes: LOC127768443 (I1P867), ORGLA04G0110300 (I1PLN4), LOC127774878 (I1PU88), ORGLA11G0148500 (I1R143), ORGLA12G0137200 (I1R766), ORGLA12G0137400 (I1R768)
